# Protein modification > phosphorylation > TKL protein kinase superfamily > LRR-XIII protein kinase families > protein kinase (LRR-XIIIb)

Organism: Actinidia chinensis
Source: MapMan bin assignment (PLAZA 5.0)

Genes assigned to this bin (2):
- Actinidia13547
- Actinidia25688

Identifier: 18.4.1.13.2
Parent bin: Protein modification > phosphorylation > TKL protein kinase superfamily > LRR-XIII protein kinase families
